Tyrosine metabolism in Porphyrobacter sanguineus DSM 11032
Subsystem of EMBL GEMs Porphyrobacter sanguineus DSM 11032, a genome-scale metabolic model of Porphyrobacter sanguineus DSM 11032. It holds 7 reactions and 3 genes.
The model file names no subsystems; reactions are grouped by the subsystem or pathway that their identifiers have in BiGG, VMH, KEGG or MetaCyc, so a group may be only a fragment of its pathway.

1. 4 Hydroxyphenylpyruvateoxygen oxidoreductase (34HPPOR), EC 1.13.11.27
   3-(4-Hydroxyphenyl)pyruvate + O2 → CO2 + Homogentisate  (cytosol)
   Genes: WP_072675131.1

2. Homogentisateoxygen 1 2 oxidoreductase  decyclizing (HGNTOR), EC 1.13.11.5
   O2 + Homogentisate → H+ + 4 Maleylacetoacetate  (cytosol)

3. Maleylacetoacetate isomerase (MACACI), EC 5.2.1.2
   4 Maleylacetoacetate → 4 Fumarylacetoacetate  (cytosol)
   Genes: WP_072673489.1

4. Fumarylacetoacetase (FUMAC), EC 3.7.1.2
   H2O + 4 Fumarylacetoacetate → Acetoacetate + Fumarate + H+  (cytosol)

5. 4 carboxy 2 hydroxymuconate 6 semialdehyde dehydrogenase (4C2HM6SADH), EC 1.2.1.60
   H2O + NAD+ + 2-Hydroxy-5-carboxymethylmuconate-Semialdehyde → 2 H+ + NADH + 5-Carboxymethyl-2-hydroxymuconate  (cytosol)

6. 5 carboxy 2 oxohept 3 enedioate decarboxylation (5C2O3EDDC)
   H+ + 5-Carboxy-2-oxohept-3-enedioate → CO2 + 2-Hydroxyhepta-2-4-dienedioate  (cytosol)

7. 2-oxo-hept-3-ene-1,7-dioate hydratase (OHEDH), EC 4.2.1.-
   H2O + 2-Oxohept-3-ene-1,7-dioate → 2,4-Dihydroxyhept-2-enedioate  (cytosol)
   Genes: WP_072673902.1